Biotin biosynthesis in Rufibacter ruber

Class: Cofactor biosynthesis. Proteins placed by automatic annotation (unreviewed entries).

Sub-pathway: 7,8-diaminononanoate from 8-amino-7-oxononanoate (SAM route)
Step 1 of 1: adenosylmethionine--8-amino-7-oxononanoate transaminase (EC 2.6.1.62). Genes: bioA (FHS90_002497, A0A839GTQ2)
  (8S)-8-amino-7-oxononanoate + S-adenosyl-L-methionine = S-adenosyl-4-methylsulfanyl-2-oxobutanoate + (7R,8S)-7,8-diammoniononanoate [RHEA:16861]

Sub-pathway: biotin from 7,8-diaminononanoate
Step 1 of 2: dethiobiotin synthase (EC 6.3.3.3). Genes: bioD (FHS90_002498, A0A839GLT5)
  (7R,8S)-7,8-diammoniononanoate + CO2 + ATP = (4R,5S)-dethiobiotin + ADP + phosphate + 3 H(+) [RHEA:15805]
  (7R,8S)-8-amino-7-(carboxyamino)nonanoate + ATP = (4R,5S)-dethiobiotin + ADP + phosphate + H(+) [RHEA:63684]
Step 2 of 2: biotin synthase (EC 2.8.1.6). Genes: bioB (FHS90_002500, A0A839GVJ3)
  (4R,5S)-dethiobiotin + (sulfur carrier)-SH + 2 reduced [2Fe-2S]-[ferredoxin] + 2 S-adenosyl-L-methionine = (sulfur carrier)-H + biotin + 2 5'-deoxyadenosine + 2 L-methionine + 2 oxidized [2Fe-2S]-[ferredoxin] [RHEA:22060]
